One subsystem of Path2Models BMID000000141289, a genome-scale metabolic model of Alteromonas macleodii (strain DSM 17117 / Deep ecotype): 2 reactions and 2 genes.
The model assigns no subsystems; reactions are grouped by the KEGG pathway of their KEGG reaction, so a group may be only a fragment of its pathway. Arrows are two-way because the pipeline did not curate directions.

reaction | equation | compartment | EC | gene rule | PMID
UDP-galactose:beta-D-glucosyl-(1<->1)-ceramide beta-1,4-galactosyltransferase | H(+) + UDP + lactosyl-N-acylsphingosine ⇌ beta-D-glucosyl-(1<->1)-ceramide + UDP-alpha-D-galactose | intracellular | 2.4.1.274, 2.4.1.275 | MADE_1001170 or MADE_1001350 | -
R06099 | H2O + lactosyl-N-acylsphingosine ⇌ beta-D-glucosyl-(1<->1)-ceramide + D-galactopyranose | intracellular | 3.2.1.23 | MADE_1001170 or MADE_1001350 | -

Genes: MADE_1001170, MADE_1001350

Subsystem: Sphingolipid metabolism